Phenylacetate degradation in Phocaeicola sartorii

Class: Aromatic compound metabolism. Proteins placed by automatic annotation (unreviewed entries).

Member: phenylacetate--CoA ligase (EC 6.2.1.30). Genes: C802_04373 (R9HXP0), C802_02520 (R9IEZ8)
  2-phenylacetate + ATP + CoA = phenylacetyl-CoA + AMP + diphosphate [RHEA:20956]
